Benzoate degradation - Serratia ficaria
KEGG pathway sfj00362
Organism: Serratia ficaria (Prokaryotes > Bacteria > Enterobacteria > Serratia)
Genes are placed on KEGG's reference pathway by orthology. The organism may not use every step.
Class: Metabolism > Xenobiotics biodegradation and metabolism

[Catechol ortho-cleavage, catechol => 3-oxoadipate (module M00568, complete in this genome)]
Step 1: Catechol => cis,cis-Muconate. Catechol + Oxygen <=> cis,cis-Muconate (R00817, EC 1.13.11.1). Catalysed by catechol 1,2-dioxygenase: catA (SAMEA4384070_3086).
Step 2: cis,cis-Muconate <=> (S)-5-Oxo-2,5-dihydrofuran-2-acetate (R06989, EC 5.5.1.1). Catalysed by muconate cycloisomerase: catB (SAMEA4384070_3084).
Step 3: (S)-5-Oxo-2,5-dihydrofuran-2-acetate <=> 2-Oxo-2,3-dihydrofuran-5-acetate (R06990, EC 5.3.3.4). Catalysed by muconolactone D-isomerase: catC (SAMEA4384070_3085).
Step 4: 2-Oxo-2,3-dihydrofuran-5-acetate => 3-Oxoadipate. 2-Oxo-2,3-dihydrofuran-5-acetate + H2O <=> 3-Oxoadipate (R02991, EC 3.1.1.24). Catalysed by 3-oxoadipate enol-lactonase: catD_2 (SAMEA4384070_2002), catD_4 (SAMEA4384070_3083).

[Further reactions]
* 3-Oxoadipate => 3-Oxoadipyl-CoA. Succinyl-CoA + 3-Oxoadipate <=> Succinate + 3-Oxoadipyl-CoA (R02990, EC 2.8.3.6). Catalysed by 3-oxoadipate CoA-transferase, alpha subunit: pcaI (SAMEA4384070_3080); 3-oxoadipate CoA-transferase, beta subunit: pcaJ (SAMEA4384070_3081).
* 3-Oxoadipyl-CoA => Succinyl-CoA + Acetyl-CoA. Succinyl-CoA + Acetyl-CoA <=> CoA + 3-Oxoadipyl-CoA (R00829, EC 2.3.1.16, 2.3.1.174). Catalysed by acetyl-CoA acyltransferase: fadA (SAMEA4384070_0234), fadI (SAMEA4384070_3496); 3-oxoadipyl-CoA thiolase: pcaF (SAMEA4384070_3082).
* 3,4-Dihydroxybenzoate => 3-Carboxy-cis,cis-muconate. 3,4-Dihydroxybenzoate + Oxygen <=> 3-Carboxy-cis,cis-muconate (R01631, EC 1.13.11.3). Catalysed by protocatechuate 3,4-dioxygenase, alpha subunit: pcaG_2 (SAMEA4384070_2552); protocatechuate 3,4-dioxygenase, beta subunit: pcaH (SAMEA4384070_2550).
* 3-Carboxy-cis,cis-muconate => 2-Carboxy-2,5-dihydro-5-oxofuran-2-acetate. 2-Carboxy-2,5-dihydro-5-oxofuran-2-acetate <=> 3-Carboxy-cis,cis-muconate (R03307, EC 5.5.1.2). Catalysed by 3-carboxy-cis,cis-muconate cycloisomerase: pcaB (SAMEA4384070_2555).
* 2-Carboxy-2,5-dihydro-5-oxofuran-2-acetate <=> 2-Oxo-2,3-dihydrofuran-5-acetate. 2-Carboxy-2,5-dihydro-5-oxofuran-2-acetate <=> 2-Oxo-2,3-dihydrofuran-5-acetate + CO2 (R03470, EC 4.1.1.44). Catalysed by 4-carboxymuconolactone decarboxylase: SAMEA4384070_1507, SAMEA4384070_2554.
* Parapyruvate => Pyruvate. Parapyruvate <=> 2 Pyruvate (R00008, EC 4.1.3.17). Catalysed by 4-hydroxy-4-methyl-2-oxoglutarate aldolase: proA_1 (SAMEA4384070_0392), proA_3 (SAMEA4384070_2151).
* 4-Hydroxybenzoate <=> 3,4-Dihydroxybenzoate. 4-Hydroxybenzoate + Oxygen + NADPH + H+ <=> 3,4-Dihydroxybenzoate + NADP+ + H2O (R01298, EC 1.14.13.2). Catalysed by p-hydroxybenzoate 3-monooxygenase: pobA (SAMEA4384070_2556).
* 3-Hydroxypimeloyl-CoA => 3-Oxopimeloyl-CoA. 3-Hydroxypimeloyl-CoA + NAD+ <=> 3-Oxopimeloyl-CoA + NADH + H+ (R05305, EC 1.1.1.35). Catalysed by 3-hydroxyacyl-CoA dehydrogenase / enoyl-CoA hydratase / 3-hydroxybutyryl-CoA epimerase: fadJ (SAMEA4384070_3495); 3-hydroxyacyl-CoA dehydrogenase / enoyl-CoA hydratase / 3-hydroxybutyryl-CoA epimerase / enoyl-CoA isomerase: fadB (SAMEA4384070_0235).
* 3-Oxopimeloyl-CoA => Glutaryl-CoA. 3-Oxopimeloyl-CoA + CoA <=> Glutaryl-CoA + Acetyl-CoA (R05586, EC 2.3.1.16). Catalysed by acetyl-CoA acyltransferase: fadA, fadI.
* Crotonoyl-CoA => (S)-3-Hydroxybutanoyl-CoA. (S)-3-Hydroxybutanoyl-CoA <=> Crotonoyl-CoA + H2O (R03026, EC 4.2.1.17). Catalysed by enoyl-CoA hydratase: echA8_1 (SAMEA4384070_3127); 3-hydroxyacyl-CoA dehydrogenase / enoyl-CoA hydratase / 3-hydroxybutyryl-CoA epimerase: fadJ; 3-hydroxyacyl-CoA dehydrogenase / enoyl-CoA hydratase / 3-hydroxybutyryl-CoA epimerase / enoyl-CoA isomerase: fadB.
* (S)-3-Hydroxybutanoyl-CoA => Acetoacetyl-CoA. (S)-3-Hydroxybutanoyl-CoA + NADP+ <=> Acetoacetyl-CoA + NADPH + H+ (R01976, EC 1.1.1.157). Catalysed by 3-hydroxybutyryl-CoA dehydrogenase: fadB2 (SAMEA4384070_0618), paaH (SAMEA4384070_3129).
* Acetoacetyl-CoA => Acetyl-CoA. 2 Acetyl-CoA <=> CoA + Acetoacetyl-CoA (R00238, EC 2.3.1.16, 2.3.1.9). Catalysed by acetyl-CoA C-acetyltransferase: thlA (SAMEA4384070_0617); acetyl-CoA acyltransferase: fadA, fadI.
* (1E)-4-Oxobut-1-ene-1,2,4-tricarboxylate => 4-Carboxy-4-hydroxy-2-oxoadipate. 4-Carboxy-4-hydroxy-2-oxoadipate <=> (1E)-4-Oxobut-1-ene-1,2,4-tricarboxylate + H2O (R04478, EC 4.2.1.83). Catalysed by 4-oxalomesaconate hydratase: SAMEA4384070_2152.
* 4-Carboxy-4-hydroxy-2-oxoadipate <=> Oxaloacetate + Pyruvate (R00350, EC 4.1.3.17). Catalysed by 4-hydroxy-4-methyl-2-oxoglutarate aldolase: proA_1, proA_3.
* (1E)-4-Oxobut-1-ene-1,2,4-tricarboxylate <=> (1E,3E)-4-Hydroxybuta-1,3-diene-1,2,4-tricarboxylate (R07839, EC 5.3.2.8). Catalysed by 4-oxalomesaconate tautomerase: mii (SAMEA4384070_2150).
* Benzoate => (1R,6S)-1,6-Dihydroxycyclohexa-2,4-diene-1-carboxylate. Benzoate + NADH + H+ + Oxygen <=> (1R,6S)-1,6-Dihydroxycyclohexa-2,4-diene-1-carboxylate + NAD+ (R05621, EC 1.14.12.10). Catalysed by benzoate/toluate 1,2-dioxygenase subunit alpha: cbdA (SAMEA4384070_3087); benzoate/toluate 1,2-dioxygenase subunit beta: cbdB (SAMEA4384070_3088); benzoate/toluate 1,2-dioxygenase reductase component: benC (SAMEA4384070_3089).
* (1R,6S)-1,6-Dihydroxycyclohexa-2,4-diene-1-carboxylate => Catechol. (1R,6S)-1,6-Dihydroxycyclohexa-2,4-diene-1-carboxylate + NAD+ <=> Catechol + NADH + CO2 + H+ (R00813, EC 1.3.1.25). Catalysed by dihydroxycyclohexadiene carboxylate dehydrogenase: xecD (SAMEA4384070_3090).
* Benzoate => (1R,6S)-1,6-Dihydroxycyclohexa-2,4-diene-1-carboxylate. Benzoate + NADPH + H+ + Oxygen <=> (1R,6S)-1,6-Dihydroxycyclohexa-2,4-diene-1-carboxylate + NADP+ (R05622, EC 1.14.12.10). Catalysed by benzoate/toluate 1,2-dioxygenase subunit alpha: cbdA; benzoate/toluate 1,2-dioxygenase subunit beta: cbdB; benzoate/toluate 1,2-dioxygenase reductase component: benC.

[Modules complete in this genome]
* Benzoate degradation, benzoate => catechol / methylbenzoate => methylcatechol (M00551)
* Catechol ortho-cleavage, catechol => 3-oxoadipate (M00568)
